Protein translocation > nucleus > nucleocytoplasmic transport > nuclear pore complex (NPC) > cytoplasmic filaments > nucleoporin (CG1)
Calamus simplicifolius, MapMan bin assignment (PLAZA 5.0)

Identifier: 23.5.1.1.7.2
Parent bin: Protein translocation > nucleus > nucleocytoplasmic transport > nuclear pore complex (NPC) > cytoplasmic filaments

Genes assigned to this bin (1):
- CALSI_Maker00008588
